A KEGG organism pathway
Organism: Aliarcobacter butzleri RM4018 (Prokaryotes > Bacteria > Campylobacterota > Aliarcobacter)
The steps and any description are KEGG's general ones. This genome's genes are matched to them by orthology.

Reaction sequence 1 (genes listed for only part of it)
1. Sulfur-carrier protein => Adenylyl-[sulfur-carrier protein]. Reaction R07459. No gene is listed for this step.
2. Adenylyl-[sulfur-carrier protein] => Thiocarboxy-[sulfur-carrier protein]. [Enzyme]-S-sulfanylcysteine + Adenylyl-[sulfur-carrier protein] + Reduced acceptor <=> AMP + Thiocarboxy-[sulfur-carrier protein] + [Enzyme]-cysteine + Acceptor (R07461, EC 2.8.1.4). Catalysed by tRNA uracil 4-sulfurtransferase: thiI (Abu_1419).
3. New starting compound: L-Tyrosine => Iminoglycine. Reaction R10246. No gene is listed for this step.
4. 1-Deoxy-D-xylulose 5-phosphate + Iminoglycine + Thiocarboxy-[sulfur-carrier protein] => 2-[(2R,5Z)-2-Carboxy-4-methylthiazol-5(2H)-ylidene]ethyl phosphate. 1-Deoxy-D-xylulose 5-phosphate + Iminoglycine + Thiocarboxy-[sulfur-carrier protein] <=> 2-[(2R,5Z)-2-Carboxy-4-methylthiazol-5(2H)-ylidene]ethyl phosphate + Sulfur-carrier protein + 2 H2O (R10247, EC 2.8.1.10). Catalysed by thiazole synthase: thiG (Abu_0168).
5. 2-[(2R,5Z)-2-Carboxy-4-methylthiazol-5(2H)-ylidene]ethyl phosphate => 2-(2-Carboxy-4-methylthiazol-5-yl)ethyl phosphate. Reaction R09977. No gene is listed for this step.
6. New starting compound: Aminoimidazole ribotide => 4-Amino-2-methyl-5-(phosphooxymethyl)pyrimidine. Aminoimidazole ribotide + S-Adenosyl-L-methionine <=> 4-Amino-2-methyl-5-(phosphooxymethyl)pyrimidine + 5'-Deoxyadenosine + L-Methionine + Formate + CO (R03472, EC 4.1.99.17). Catalysed by phosphomethylpyrimidine synthase: thiC (Abu_0124).
7. 4-Amino-2-methyl-5-(phosphooxymethyl)pyrimidine => 4-Amino-5-hydroxymethyl-2-methylpyrimidine diphosphate. ATP + 4-Amino-2-methyl-5-(phosphooxymethyl)pyrimidine <=> ADP + 4-Amino-5-hydroxymethyl-2-methylpyrimidine diphosphate (R04509, EC 2.7.4.7). Catalysed by hydroxymethylpyrimidine/phosphomethylpyrimidine kinase: thiD (Abu_1756).
8. 4-Amino-5-hydroxymethyl-2-methylpyrimidine diphosphate + 2-(2-Carboxy-4-methylthiazol-5-yl)ethyl phosphate => Thiamin monophosphate. 4-Amino-5-hydroxymethyl-2-methylpyrimidine diphosphate + 2-(2-Carboxy-4-methylthiazol-5-yl)ethyl phosphate <=> Thiamin monophosphate + Diphosphate + CO2 (R10712, EC 2.5.1.3). Catalysed by thiamine-phosphate pyrophosphorylase: thiE (Abu_0447), Abu_2031.
9. Thiamin monophosphate => Thiamin diphosphate. ATP + Thiamin monophosphate <=> ADP + Thiamin diphosphate (R00617, EC 2.7.4.16). Catalysed by thiamine-monophosphate kinase: thiL (Abu_0740).

Reaction sequence 2 (genes listed for only part of it)
1. 5-(2-Hydroxyethyl)-4-methylthiazole => 4-Methyl-5-(2-phosphooxyethyl)thiazole. Reaction R04448. No gene is listed for this step.
2. New starting compound: 4-Amino-5-hydroxymethyl-2-methylpyrimidine => 4-Amino-2-methyl-5-(phosphooxymethyl)pyrimidine. ATP + 4-Amino-5-hydroxymethyl-2-methylpyrimidine <=> ADP + 4-Amino-2-methyl-5-(phosphooxymethyl)pyrimidine (R03471, EC 2.7.1.49). Catalysed by hydroxymethylpyrimidine/phosphomethylpyrimidine kinase: thiD.
3. 4-Amino-2-methyl-5-(phosphooxymethyl)pyrimidine => 4-Amino-5-hydroxymethyl-2-methylpyrimidine diphosphate. Reaction R04509 (thiD), as in step 7 of reaction sequence 1.
4. 4-Amino-5-hydroxymethyl-2-methylpyrimidine diphosphate + 4-Methyl-5-(2-phosphooxyethyl)thiazole => Thiamin monophosphate. 4-Amino-5-hydroxymethyl-2-methylpyrimidine diphosphate + 4-Methyl-5-(2-phosphooxyethyl)thiazole <=> Diphosphate + Thiamin monophosphate (R03223, EC 2.5.1.3). Catalysed by thiamine-phosphate pyrophosphorylase: thiE, Abu_2031.

Further reactions
Thiamin diphosphate => Thiamin triphosphate. Thiamin diphosphate + ADP <=> Thiamin triphosphate + AMP (R11319, EC 2.7.4.3). Catalysed by adenylate kinase: adk1 (Abu_0779), adk2 (Abu_0780).
D-Glyceraldehyde 3-phosphate + Pyruvate => 1-Deoxy-D-xylulose 5-phosphate. Pyruvate + D-Glyceraldehyde 3-phosphate <=> 1-Deoxy-D-xylulose 5-phosphate + CO2 (R05636, EC 2.2.1.7). Catalysed by 1-deoxy-D-xylulose-5-phosphate synthase: dxs (Abu_2139).
[Enzyme]-cysteine + L-Cysteine => [Enzyme]-S-sulfanylcysteine. [Enzyme]-cysteine + L-Cysteine <=> [Enzyme]-S-sulfanylcysteine + L-Alanine (R07460, EC 2.8.1.7). Catalysed by cysteine desulfurase: iscS (Abu_0612).

Compounds on the reference map, across all species
NAD+; Pyridoxal phosphate; Pyruvate; Glycine; Thiamin diphosphate; L-Tyrosine; L-Cysteine; D-Glyceraldehyde 3-phosphate; Thiamine; Thiamin monophosphate; 4-Amino-5-hydroxymethyl-2-methylpyrimidine; Thiamine acetic acid; Thiamin triphosphate; Aminoimidazole ribotide; 5-(2-Hydroxyethyl)-4-methylthiazole; 4-Methyl-5-(2-phosphooxyethyl)thiazole; 4-Amino-2-methyl-5-(phosphooxymethyl)pyrimidine; 4-Amino-5-hydroxymethyl-2-methylpyrimidine diphosphate; Thiamine aldehyde; 1-Deoxy-D-xylulose 5-phosphate; Iminoglycine; Sulfur-carrier protein; [Enzyme]-cysteine; [Enzyme]-S-sulfanylcysteine; Adenylyl-[sulfur-carrier protein]; Thiocarboxy-[sulfur-carrier protein]; N-Formyl-4-amino-5-aminomethyl-2-methylpyrimidine; 2-[(2R,5Z)-2-Carboxy-4-methylthiazol-5(2H)-ylidene]ethyl phosphate; 2-(2-Carboxy-4-methylthiazol-5-yl)ethyl phosphate; 4-Amino-5-aminomethyl-2-methylpyrimidine; ADP-5-ethyl-4-methylthiazole-2-carboxylate

The pathway described above: Thiamine metabolism - Aliarcobacter butzleri RM4018
KEGG pathway abu00730
Class: Metabolism > Metabolism of cofactors and vitamins

Related pathways
Glycolysis / Gluconeogenesis; Purine metabolism; Glycine, serine and threonine metabolism; Cysteine and methionine metabolism; Phenylalanine, tyrosine and tryptophan biosynthesis; Vitamin B6 metabolism
